Amino acid metabolism > biosynthesis > shikimate family > tryptophan > anthranilate synthase heterodimer > subunit alpha
Capsicum annuum, MapMan bin assignment (PLAZA 5.0)

Identifier: 4.1.5.3.1.1
Parent bin: Amino acid metabolism > biosynthesis > shikimate family > tryptophan > anthranilate synthase heterodimer

Genes assigned to this bin (1):
- CAN.G1802.1
